Pathway: Vitamin B6 metabolism - Fusobacterium polymorphum
KEGG pathway fpol00750
Organism: Fusobacterium polymorphum (Prokaryotes > Bacteria > Fusobacteriota > Fusobacterium)
Genes are placed on KEGG's reference pathway by orthology. The organism may not use every step.
Class: Metabolism > Metabolism of cofactors and vitamins

[Reactions]
- D-Ribose 5-phosphate + D-Glyceraldehyde 3-phosphate + L-Glutamine => Pyridoxal phosphate. D-Ribose 5-phosphate + D-Glyceraldehyde 3-phosphate + L-Glutamine <=> Pyridoxal phosphate + L-Glutamate + 3 H2O + Orthophosphate (R10089, EC 4.3.3.6). Catalysed by pyridoxal 5'-phosphate synthase pdxS subunit: pdxS (ERS445057_02064).
- O-Phospho-4-hydroxy-L-threonine => 4-Hydroxy-L-threonine. O-Phospho-4-hydroxy-L-threonine + H2O <=> 4-Hydroxy-L-threonine + Orthophosphate (R05086, EC 4.2.3.1). Catalysed by threonine synthase: thrC (ERS445057_01500).
